A KEGG organism pathway
Organism: Streptomyces tendae (Prokaryotes > Bacteria > Actinomycetota > Streptomyces)
The steps and any description are KEGG's general ones. This genome's genes are matched to them by orthology.
Only part of this genome's gene assignments is listed here.

Reactions:
* CDP-diacylglycerol => Phosphatidylserine. CDP-diacylglycerol + L-Serine <=> CMP + Phosphatidylserine (R01800, EC 2.7.8.8). Catalysed by CDP-diacylglycerol---serine O-phosphatidyltransferase: pssA (F3L20_13705).
* sn-Glycero-3-phosphocholine => sn-Glycerol 3-phosphate + Choline. sn-Glycero-3-phosphocholine + H2O <=> Choline + sn-Glycerol 3-phosphate (R01030, EC 3.1.4.46). Catalysed by glycerophosphoryl diester phosphodiesterase: F3L20_22610, F3L20_24940.
* 1-Acyl-sn-glycerol 3-phosphate => Phosphatidate. Phosphatidate + CoA <=> 1-Acyl-sn-glycerol 3-phosphate + Acyl-CoA (R02241, EC 2.3.1.51). Catalysed by 1-acyl-sn-glycerol-3-phosphate acyltransferase: F3L20_10020.
* sn-Glycero-3-phosphoethanolamine => Ethanolamine + sn-Glycerol 3-phosphate. sn-Glycero-3-phosphoethanolamine + H2O <=> Ethanolamine + sn-Glycerol 3-phosphate (R01470, EC 3.1.4.46). Catalysed by glycerophosphoryl diester phosphodiesterase: F3L20_22610, F3L20_24940.
* CDP-diacylglycerol => Phosphatidylglycerophosphate. CDP-diacylglycerol + sn-Glycerol 3-phosphate <=> CMP + Phosphatidylglycerophosphate (R01801, EC 2.7.8.5). Catalysed by CDP-diacylglycerol---glycerol-3-phosphate 3-phosphatidyltransferase: pgsA (F3L20_07820).

Name of this pathway: Glycerophospholipid metabolism - Streptomyces tendae
KEGG pathway stee00564
Class: Metabolism > Lipid metabolism

Modules complete in this genome:
* Phosphatidylethanolamine (PE) biosynthesis, PA => PS => PE (M00093)
